Menaquinone biosynthesis in Microvirga vignae

Class: Quinol/quinone metabolism. Proteins placed by automatic annotation (unreviewed entries).

Sub-pathway: menaquinol from 1,4-dihydroxy-2-naphthoate
Step 2 of 2: demethylmenaquinone methyltransferase (EC 2.1.1.163); 2-methoxy-6-polyprenyl-1,4-benzoquinol methylase (EC 2.1.1.201). Genes: ubiE (AA309_06340, A0A0H1RN21)
  a 2-demethylmenaquinol + S-adenosyl-L-methionine = a menaquinol + S-adenosyl-L-homocysteine + H(+) [RHEA:42640]
  a 2-methoxy-6-(all-trans-polyprenyl)benzene-1,4-diol + S-adenosyl-L-methionine = a 5-methoxy-2-methyl-3-(all-trans-polyprenyl)benzene-1,4-diol + S-adenosyl-L-homocysteine + H(+) [RHEA:28286]
